Organism: Solanum lycopersicum
Source: MapMan bin assignment (MapMan store resource 539)

Genes assigned to this bin (5):
- LOC101251178 (probable xyloglucan glycosyltransferase 12)
- LOC101254463 (probable xyloglucan glycosyltransferase 12)
- LOC101263437 (probable xyloglucan glycosyltransferase 5)
- LOC101267858 (cellulose-synthase-like)
- Solyc09g057640

MapMan bin: Cell wall organisation > hemicellulose > xyloglucan > biosynthesis > 1,4-beta-glucan synthase (CSLC)
Identifier: 21.2.1.1.1
Parent bin: Cell wall organisation > hemicellulose > xyloglucan > biosynthesis
